Pathway: Fatty acid degradation - Acinetobacter wanghuae
KEGG pathway awg00071
Organism: Acinetobacter wanghuae (Prokaryotes > Bacteria > other Gammaproteobacteria > Acinetobacter)
Genes are placed on KEGG's reference pathway by orthology. The organism may not use every step.
Class: Metabolism > Lipid metabolism

## beta-Oxidation (module M00087, complete in this genome)
(1) Palmitoyl-CoA => trans-Hexadec-2-enoyl-CoA. Palmitoyl-CoA + FAD <=> trans-Hexadec-2-enoyl-CoA + FADH2 (R01279, EC 1.3.8.7, 1.3.8.8). Catalysed by acyl-CoA dehydrogenase: GFH30_06845, GFH30_06955; long-chain-acyl-CoA dehydrogenase: GFH30_11170, GFH30_08335.
(2) trans-Hexadec-2-enoyl-CoA <=> (S)-3-Hydroxyhexadecanoyl-CoA. (S)-3-Hydroxyhexadecanoyl-CoA <=> trans-Hexadec-2-enoyl-CoA + H2O (R04738, EC 4.2.1.17). Catalysed by 3-hydroxyacyl-CoA dehydrogenase / enoyl-CoA hydratase / 3-hydroxybutyryl-CoA epimerase: GFH30_10405; 3-hydroxyacyl-CoA dehydrogenase / enoyl-CoA hydratase / 3-hydroxybutyryl-CoA epimerase / enoyl-CoA isomerase: fadB (GFH30_01150).
(3) (S)-3-Hydroxyhexadecanoyl-CoA <=> 3-Oxopalmitoyl-CoA. (S)-3-Hydroxyhexadecanoyl-CoA + NAD+ <=> 3-Oxopalmitoyl-CoA + NADH + H+ (R04737, EC 1.1.1.35). Catalysed by 3-hydroxyacyl-CoA dehydrogenase / enoyl-CoA hydratase / 3-hydroxybutyryl-CoA epimerase: GFH30_10405; 3-hydroxyacyl-CoA dehydrogenase / enoyl-CoA hydratase / 3-hydroxybutyryl-CoA epimerase / enoyl-CoA isomerase: fadB.
(4) 3-Oxopalmitoyl-CoA <=> Tetradecanoyl-CoA + Acetyl-CoA. Tetradecanoyl-CoA + Acetyl-CoA <=> CoA + 3-Oxopalmitoyl-CoA (R03991, EC 2.3.1.16). Catalysed by acetyl-CoA acyltransferase: fadA (GFH30_01145).
(5) Tetradecanoyl-CoA => trans-Tetradec-2-enoyl-CoA. Tetradecanoyl-CoA + FAD <=> trans-Tetradec-2-enoyl-CoA + FADH2 (R03990, EC 1.3.8.7, 1.3.8.8). Catalysed by acyl-CoA dehydrogenase: GFH30_06845, GFH30_06955; long-chain-acyl-CoA dehydrogenase: GFH30_11170, GFH30_08335.
(6) trans-Tetradec-2-enoyl-CoA <=> (S)-3-Hydroxytetradecanoyl-CoA. (S)-3-Hydroxytetradecanoyl-CoA <=> trans-Tetradec-2-enoyl-CoA + H2O (R04740, EC 4.2.1.17). Catalysed by 3-hydroxyacyl-CoA dehydrogenase / enoyl-CoA hydratase / 3-hydroxybutyryl-CoA epimerase: GFH30_10405; 3-hydroxyacyl-CoA dehydrogenase / enoyl-CoA hydratase / 3-hydroxybutyryl-CoA epimerase / enoyl-CoA isomerase: fadB.
(7) (S)-3-Hydroxytetradecanoyl-CoA <=> 3-Oxotetradecanoyl-CoA. (S)-3-Hydroxytetradecanoyl-CoA + NAD+ <=> 3-Oxotetradecanoyl-CoA + NADH (R04739, EC 1.1.1.35). Catalysed by 3-hydroxyacyl-CoA dehydrogenase / enoyl-CoA hydratase / 3-hydroxybutyryl-CoA epimerase: GFH30_10405; 3-hydroxyacyl-CoA dehydrogenase / enoyl-CoA hydratase / 3-hydroxybutyryl-CoA epimerase / enoyl-CoA isomerase: fadB.
(8) 3-Oxotetradecanoyl-CoA <=> Lauroyl-CoA + Acetyl-CoA. Lauroyl-CoA + Acetyl-CoA <=> CoA + 3-Oxotetradecanoyl-CoA (R03858, EC 2.3.1.16). Catalysed by acetyl-CoA acyltransferase: fadA.
(9) Lauroyl-CoA => 2-trans-Dodecenoyl-CoA. Lauroyl-CoA + FAD <=> 2-trans-Dodecenoyl-CoA + FADH2 (R03857, EC 1.3.8.7, 1.3.8.8). Catalysed by acyl-CoA dehydrogenase: GFH30_06845, GFH30_06955; long-chain-acyl-CoA dehydrogenase: GFH30_11170, GFH30_08335.
(10) 2-trans-Dodecenoyl-CoA <=> (S)-3-Hydroxydodecanoyl-CoA. (S)-3-Hydroxydodecanoyl-CoA <=> 2-trans-Dodecenoyl-CoA + H2O (R04170, EC 4.2.1.17). Catalysed by 3-hydroxyacyl-CoA dehydrogenase / enoyl-CoA hydratase / 3-hydroxybutyryl-CoA epimerase: GFH30_10405; 3-hydroxyacyl-CoA dehydrogenase / enoyl-CoA hydratase / 3-hydroxybutyryl-CoA epimerase / enoyl-CoA isomerase: fadB.
(11) (S)-3-Hydroxydodecanoyl-CoA <=> 3-Oxododecanoyl-CoA. (S)-3-Hydroxydodecanoyl-CoA + NAD+ <=> 3-Oxododecanoyl-CoA + NADH + H+ (R04741, EC 1.1.1.35). Catalysed by 3-hydroxyacyl-CoA dehydrogenase / enoyl-CoA hydratase / 3-hydroxybutyryl-CoA epimerase: GFH30_10405; 3-hydroxyacyl-CoA dehydrogenase / enoyl-CoA hydratase / 3-hydroxybutyryl-CoA epimerase / enoyl-CoA isomerase: fadB.
(12) 3-Oxododecanoyl-CoA <=> Decanoyl-CoA + Acetyl-CoA. Decanoyl-CoA + Acetyl-CoA <=> CoA + 3-Oxododecanoyl-CoA (R04742, EC 2.3.1.16). Catalysed by acetyl-CoA acyltransferase: fadA.
(13) Decanoyl-CoA => trans-Dec-2-enoyl-CoA. Decanoyl-CoA + FAD <=> trans-Dec-2-enoyl-CoA + FADH2 (R04754, EC 1.3.8.7, 1.3.8.8). Catalysed by acyl-CoA dehydrogenase: GFH30_06845, GFH30_06955; long-chain-acyl-CoA dehydrogenase: GFH30_11170, GFH30_08335.
(14) trans-Dec-2-enoyl-CoA <=> (S)-Hydroxydecanoyl-CoA. (S)-Hydroxydecanoyl-CoA <=> trans-Dec-2-enoyl-CoA + H2O (R04744, EC 4.2.1.17). Catalysed by 3-hydroxyacyl-CoA dehydrogenase / enoyl-CoA hydratase / 3-hydroxybutyryl-CoA epimerase: GFH30_10405; 3-hydroxyacyl-CoA dehydrogenase / enoyl-CoA hydratase / 3-hydroxybutyryl-CoA epimerase / enoyl-CoA isomerase: fadB.
(15) (S)-Hydroxydecanoyl-CoA <=> 3-Oxodecanoyl-CoA. Reaction R04743. No gene is listed for this step.
(16) 3-Oxodecanoyl-CoA <=> Octanoyl-CoA + Acetyl-CoA. Octanoyl-CoA + Acetyl-CoA <=> CoA + 3-Oxodecanoyl-CoA (R03778, EC 2.3.1.16). Catalysed by acetyl-CoA acyltransferase: fadA.
(17) Octanoyl-CoA => trans-Oct-2-enoyl-CoA. Octanoyl-CoA + FAD <=> trans-Oct-2-enoyl-CoA + FADH2 (R03777, EC 1.3.8.7, 1.3.8.8). Catalysed by acyl-CoA dehydrogenase: GFH30_06845, GFH30_06955; long-chain-acyl-CoA dehydrogenase: GFH30_11170, GFH30_08335.
(18) trans-Oct-2-enoyl-CoA <=> (S)-3-Hydroxyoctanoyl-CoA. (S)-3-Hydroxyoctanoyl-CoA <=> trans-Oct-2-enoyl-CoA + H2O (R04746, EC 4.2.1.17). Catalysed by 3-hydroxyacyl-CoA dehydrogenase / enoyl-CoA hydratase / 3-hydroxybutyryl-CoA epimerase: GFH30_10405; 3-hydroxyacyl-CoA dehydrogenase / enoyl-CoA hydratase / 3-hydroxybutyryl-CoA epimerase / enoyl-CoA isomerase: fadB.
(19) (S)-3-Hydroxyoctanoyl-CoA <=> 3-Oxooctanoyl-CoA. (S)-3-Hydroxyoctanoyl-CoA + NAD+ <=> 3-Oxooctanoyl-CoA + NADH + H+ (R04745, EC 1.1.1.35). Catalysed by 3-hydroxyacyl-CoA dehydrogenase / enoyl-CoA hydratase / 3-hydroxybutyryl-CoA epimerase: GFH30_10405; 3-hydroxyacyl-CoA dehydrogenase / enoyl-CoA hydratase / 3-hydroxybutyryl-CoA epimerase / enoyl-CoA isomerase: fadB.
(20) 3-Oxooctanoyl-CoA <=> Hexanoyl-CoA + Acetyl-CoA. Hexanoyl-CoA + Acetyl-CoA <=> CoA + 3-Oxooctanoyl-CoA (R04747, EC 2.3.1.16). Catalysed by acetyl-CoA acyltransferase: fadA.
(21) Hexanoyl-CoA => trans-Hex-2-enoyl-CoA. Hexanoyl-CoA + FAD <=> trans-Hex-2-enoyl-CoA + FADH2 (R04751, EC 1.3.8.7, 1.3.8.8). Catalysed by acyl-CoA dehydrogenase: GFH30_06845, GFH30_06955; long-chain-acyl-CoA dehydrogenase: GFH30_11170, GFH30_08335.
(22) trans-Hex-2-enoyl-CoA <=> (S)-Hydroxyhexanoyl-CoA. (S)-Hydroxyhexanoyl-CoA <=> trans-Hex-2-enoyl-CoA + H2O (R04749, EC 4.2.1.17). Catalysed by 3-hydroxyacyl-CoA dehydrogenase / enoyl-CoA hydratase / 3-hydroxybutyryl-CoA epimerase: GFH30_10405; 3-hydroxyacyl-CoA dehydrogenase / enoyl-CoA hydratase / 3-hydroxybutyryl-CoA epimerase / enoyl-CoA isomerase: fadB.
(23) (S)-Hydroxyhexanoyl-CoA <=> 3-Oxohexanoyl-CoA. (S)-Hydroxyhexanoyl-CoA + NAD+ <=> 3-Oxohexanoyl-CoA + NADH + H+ (R04748, EC 1.1.1.35). Catalysed by 3-hydroxyacyl-CoA dehydrogenase / enoyl-CoA hydratase / 3-hydroxybutyryl-CoA epimerase: GFH30_10405; 3-hydroxyacyl-CoA dehydrogenase / enoyl-CoA hydratase / 3-hydroxybutyryl-CoA epimerase / enoyl-CoA isomerase: fadB.
(24) 3-Oxohexanoyl-CoA <=> Butanoyl-CoA + Acetyl-CoA. Acetyl-CoA + Butanoyl-CoA <=> CoA + 3-Oxohexanoyl-CoA (R01177, EC 2.3.1.16, 2.3.1.9). Catalysed by acetyl-CoA C-acetyltransferase: GFH30_06680, GFH30_07525, GFH30_10375, GFH30_10400; acetyl-CoA acyltransferase: fadA.
(25) Butanoyl-CoA => Crotonoyl-CoA. Butanoyl-CoA + FAD <=> FADH2 + Crotonoyl-CoA (R01175, EC 1.3.8.7). Catalysed by acyl-CoA dehydrogenase: GFH30_06845, GFH30_06955.
(26) Crotonoyl-CoA <=> (S)-3-Hydroxybutanoyl-CoA. (S)-3-Hydroxybutanoyl-CoA <=> Crotonoyl-CoA + H2O (R03026, EC 4.2.1.17). Catalysed by 3-hydroxyacyl-CoA dehydrogenase / enoyl-CoA hydratase / 3-hydroxybutyryl-CoA epimerase: GFH30_10405; 3-hydroxyacyl-CoA dehydrogenase / enoyl-CoA hydratase / 3-hydroxybutyryl-CoA epimerase / enoyl-CoA isomerase: fadB.
(27) (S)-3-Hydroxybutanoyl-CoA <=> Acetoacetyl-CoA. (S)-3-Hydroxybutanoyl-CoA + NAD+ <=> Acetoacetyl-CoA + NADH + H+ (R01975, EC 1.1.1.35). Catalysed by 3-hydroxyacyl-CoA dehydrogenase / enoyl-CoA hydratase / 3-hydroxybutyryl-CoA epimerase: GFH30_10405; 3-hydroxyacyl-CoA dehydrogenase / enoyl-CoA hydratase / 3-hydroxybutyryl-CoA epimerase / enoyl-CoA isomerase: fadB.
(28) Acetoacetyl-CoA <=> Acetyl-CoA. 2 Acetyl-CoA <=> CoA + Acetoacetyl-CoA (R00238, EC 2.3.1.16, 2.3.1.9). Catalysed by acetyl-CoA C-acetyltransferase: GFH30_06680, GFH30_07525, GFH30_10375, GFH30_10400; acetyl-CoA acyltransferase: fadA.

## Further reactions
- Hexadecanoic acid <=> Palmitoyl-CoA. ATP + Hexadecanoic acid + CoA <=> AMP + Palmitoyl-CoA + Diphosphate (R01280, EC 6.2.1.3). Catalysed by long-chain-fatty-acid---CoA ligase: GFH30_12305.
- (S)-3-Hydroxybutanoyl-CoA <=> (R)-3-Hydroxybutanoyl-CoA (R03276, EC 5.1.2.3). Catalysed by 3-hydroxyacyl-CoA dehydrogenase / enoyl-CoA hydratase / 3-hydroxybutyryl-CoA epimerase: GFH30_10405; 3-hydroxyacyl-CoA dehydrogenase / enoyl-CoA hydratase / 3-hydroxybutyryl-CoA epimerase / enoyl-CoA isomerase: fadB.
- cis,cis-3,6-Dodecadienoyl-CoA <=> trans,cis-Lauro-2,6-dienoyl-CoA (R04756, EC 5.3.3.8). Catalysed by 3-hydroxyacyl-CoA dehydrogenase / enoyl-CoA hydratase / 3-hydroxybutyryl-CoA epimerase / enoyl-CoA isomerase: fadB.
- Primary alcohol <=> Aldehyde. Primary alcohol + NAD+ <=> Aldehyde + NADH + H+ (R00623, EC 1.1.1.1). Catalysed by alcohol dehydrogenase: GFH30_07490, GFH30_09600; S-(hydroxymethyl)glutathione dehydrogenase / alcohol dehydrogenase: GFH30_06790.
- Aldehyde <=> Fatty acid. Aldehyde + NAD+ + H2O <=> Fatty acid + NADH + H+ (R00631, EC 1.2.1.3). Catalysed by aldehyde dehydrogenase (NAD+): GFH30_07605.
- Fatty acid => omega-Hydroxy fatty acid. Fatty acid + Oxygen + 2 Reduced rubredoxin + 2 H+ <=> omega-Hydroxy fatty acid + 2 Oxidized rubredoxin + H2O (R01347, EC 1.14.15.3). Catalysed by alkane 1-monooxygenase: GFH30_06870.
- Oxidized rubredoxin => Reduced rubredoxin. 2 Reduced rubredoxin + NAD+ + H+ <=> 2 Oxidized rubredoxin + NADH (R02000, EC 1.18.1.1, 1.18.1.3). Catalysed by 3-phenylpropionate/trans-cinnamate dioxygenase ferredoxin reductase component: GFH30_01760; rubredoxin---NAD+ reductase: GFH30_03760.
- Reduced rubredoxin + Alkane => Primary alcohol + Oxidized rubredoxin. Alkane + 2 Reduced rubredoxin + Oxygen + 2 H+ <=> 2 Oxidized rubredoxin + Primary alcohol + H2O (R02281, EC 1.14.15.3). Catalysed by alkane 1-monooxygenase: GFH30_06870.

## Modules complete in this genome
- beta-Oxidation, acyl-CoA synthesis (M00086)
- beta-Oxidation (M00087)
